Organism: Cloacibacillus porcorum CL-84 T, genome GCF_001701045.1 (Synergistota); 1 of 2 orthologous groups of one pathway present.

- AdhE, Succinate-semialdehyde dehydrogenase (COG1012; EC 1.2.1.16): BED41_RS00575 (WP_066741727.1, 479 aa), BED41_RS01765 (WP_066742301.1, 543 aa), BED41_RS01800 (WP_066742329.1, 479 aa), BED41_RS04145 (WP_084002243.1, 495 aa), BED41_RS05595 (WP_066743914.1, 507 aa), BED41_RS08950 (WP_066745012.1, 466 aa), BED41_RS11335 (WP_066746250.1, 871 aa), BED41_RS15810 (WP_066748574.1, 497 aa)
Not found in this genome: PutA (COG0506)

Pathway or system: Proline degradation.
